# RNA processing > pre-mRNA splicing > U2-type-intron-specific major spliceosome > U2 small nuclear ribonucleoprotein particle (snRNP) > protein factor (U2B)

Organism: Selaginella moellendorffii
Source: MapMan bin assignment (PLAZA 5.0)

Genes assigned to this bin (2):
- SMO119G0441
- SMO348G0009

Identifier: 16.2.1.2.2
Parent bin: RNA processing > pre-mRNA splicing > U2-type-intron-specific major spliceosome > U2 small nuclear ribonucleoprotein particle (snRNP)
